Prephenate biosynthesis in Roseateles saccharophilus

Class: Metabolic intermediate biosynthesis. Proteins placed by automatic annotation (unreviewed entries).

Sub-pathway: prephenate from chorismate
Step 1 of 1: chorismate mutase (EC 5.4.99.5); prephenate dehydratase (EC 4.2.1.51). Genes: EV671_100833 (A0A4R3V9W4)
  chorismate = prephenate [RHEA:13897]
  prephenate + H(+) = 3-phenylpyruvate + CO2 + H2O [RHEA:21648]
